Target: Gng2
Organism: Mus musculus (translated from human by orthology)
Identifier: P63213
Protein name: Guanine nucleotide-binding protein G(I)/G(S)/G(O) subunit gamma-2

Regulation collected from pathway and interaction resources:
1. Gnb1 (Guanine nucleotide-binding protein G(I)/G(S)/G(T) subunit beta-1) activates Gng2 [DIP, HINT, HPRD, IntAct, Lit-BM-17, SIGNOR, Wang; PMID 18611381, 23739333, 12606627, 12782285, 15782186, 15889144, 16301321, 27050625, 28323425, 28437792, 29466332, 29726815, 29899455, 29925945, 29925951, 30209400, 30213947, 30639101, 30814734, 31073061, 31080070, 31168089, 31243364, 31740855, 31915381, 32004460, 32004463, 32004469, 32004470, 32047270, 32060286, 32076264, 32193322, 32219215, 32296767, 32371397, 32528175, 32610344, 32690941, 32698187, 32724086, 32732395, 32807782, 32811827, 32929279, 33027691, 33038544, 33177239, 33264604, 33408414, 33547286, 33548201, 33571431, 33571432, 33664408, 33762731, 33811074, 33828102, 33858992, 33911284, 33957078, 33961781, 34020960, 34083522, 34135510, 34194039, 34216564, 34230484, 34239069, 34239071, 34260945, 34417468, 34433901, 34453129, 34497422, 34526663, 34545189, 34547628, 34556863, 34711980, 34789874, 34789875, 34878828, 34916631, 34937906, 34937912, 34949837, 35013280, 35027551, 35132089, 35210615, 35241677, 35245122, 35271311, 35324283, 35333651, 35353559, 35365641, 35365755, 35385593, 35412894, 35418677, 35418678, 35418679, 35418682, 35440625, 35446253, 35501348, 35507650, 35537452, 35570218, 35594396, 35606397, 35610220, 35614071, 35637350, 35672283, 35676276, 35687690, 35714614, 35739238, 35767622, 35817871, 35835867, 35851571, 35858343, 35913979, 35940204, 35940205, 35970999, 35977511, 35982227, 36064945, 36087581, 36103815, 36105372, 36108005, 36127364, 36138141, 36171289, 36173843, 36283409, 36302898, 36309016, 36385145, 36396650, 36411392, 36450356, 36450989, 36525977, 36543774, 36563137, 36575163, 36575181, 36588120, 36593162, 36639690, 36690613, 36720854, 36721851, 36724251, 36806352, 36810324, 36823105, 36849514, 36862765, 36881626, 36882417, 36917754, 36921049, 36922494, 36922591, 36973264, 36989299, 37001505, 37038975, 37039481, 37051308, 37081311, 37120430, 37138078, 37148874, 37155313, 37160876, 37160891, 37172014, 37216523, 37221270, 37225986, 37277332, 37285260, 37286793, 37286794, 37292845, 37327704, 37347749, 37433790, 37450587, 37461561, 37478163, 37524305, 37537379, 37563160, 37591889, 37597514, 37673067, 37673901, 37709767, 37733739, 37737235, 37741852, 37743365, 37770763, 37852260, 37863901, 37919470, 37932263, 37935376, 37935377, 37945893, 37952153, 37963465, 37973972, 37991948, 37993467, 38012147, 38012179, 38040762, 38048360, 38052802, 38055679, 38062020, 38065938, 38168118, 38177682, 38182578, 38191689, 38198545, 38215752, 38287117, 38298116, 38306437, 38326620, 38332368, 38335293, 38376112, 38418462, 38428423, 38431681, 38446662, 38480881, 38509098, 38552625, 38589608, 38603770, 38625940, 38630816, 38632411, 38647423, 38720072, 38740791, 38744983, 38753765, 11294873, 8636150, 10339615, 19168127, 19376773, 9789084, 10696571]
2. Gnas (Neuroendocrine secretory protein 55) activates Gng2 [BioGRID, HINT, Wang; PMID 20133939, 33961781, 34020960]
3. Gnas (Protein ALEX) activates Gng2 [BioGRID, HINT, Wang; PMID 20133939, 33961781, 34020960]
4. Gnas (Guanine nucleotide-binding protein G(s) subunit alpha isoforms short) activates Gng2 [BioGRID, HINT, Wang; PMID 20133939, 33961781, 34020960]
5. Gnas (Guanine nucleotide-binding protein G(s) subunit alpha isoforms XLas) activates Gng2 [BioGRID, HINT, Wang; PMID 20133939, 33961781, 34020960]
6. Btk (Tyrosine-protein kinase BTK) acts on Gng2 [HPRD, PhosphoPoint; PMID 11698416, 7972043]
7. Smo (Protein smoothened) activates Gng2 [SIGNOR, Wang; PMID 16885213, 23074268]
8. Gper1 (G protein-coupled estrogen receptor 1) activates Gng2 [SIGNOR; PMID 10696571]
9. Myc (Myc proto-oncogene protein) inhibits Gng2 [SPIKE; PMID 17093053]
10. Signalling regulators without a cited paper, each activates Gng2: Ar, Cxcl12, Cxcr3, Cxcr4, Esr2, F2r, F2rl3, Fzd3, Fzd6, Grk2, Lpar1, Pf4, Prkaca, Wnt11, Wnt4, Wnt5a, Wnt6 [Wang]
11. Signalling regulators without a cited paper, each inhibits Gng2: Tbxa2r [Wang]
12. E2f4 (Transcription factor E2F4) regulates transcription of Gng2 [HTRIdb; PMID 17531812]
13. Foxp3 (Forkhead box protein P3) regulates transcription of Gng2 [HTRIdb; PMID 20554955]
14. Binding partners, no direction known: Gnai1 [HINT, Wang; PMID 21552208, 22759790, 30213947, 32004460, 33961781, 34545189, 36368306, 36806352, 36810324, 38632411, 38720072]; Gnb2 [BioGRID, HINT; PMID 28219978, 16301321, 33961781]; Gnb3 [HINT, Lit-BM-17; PMID 16301321, 22940628, 33961781, 10339615, 19168127, 19376773, 9789084]; Gnb4 [HINT, HPRD; PMID 12782285, 16301321, 33961781, 8636150]; Gnb5 [HINT, HPRD, Lit-BM-17, Wang; PMID 12606627, 16301321, 33961781, 8636150, 10339615, 19376773]